A KEGG organism pathway
Organism: Paraburkholderia kirstenboschensis (Prokaryotes > Bacteria > Betaproteobacteria > Paraburkholderia)
The steps and any description are KEGG's general ones. This genome's genes are matched to them by orthology.

Reaction sequence 1
1) D-Fructose 6-phosphate => D-Glucosamine 6-phosphate. L-Glutamine + D-Fructose 6-phosphate <=> L-Glutamate + D-Glucosamine 6-phosphate (R00768, EC 2.6.1.16). Catalysed by glutamine---fructose-6-phosphate transaminase (isomerizing): glmS (RW095_20295), glmS (RW095_34140), RW095_36800.
2) D-Glucosamine 6-phosphate <=> alpha-D-Glucosamine 1-phosphate. alpha-D-Glucosamine 1-phosphate <=> D-Glucosamine 6-phosphate (R02060, EC 5.4.2.10). Catalysed by phosphoglucosamine mutase: glmM (RW095_24055).
3) alpha-D-Glucosamine 1-phosphate => N-Acetyl-alpha-D-glucosamine 1-phosphate. Acetyl-CoA + alpha-D-Glucosamine 1-phosphate <=> CoA + N-Acetyl-alpha-D-glucosamine 1-phosphate (R05332, EC 2.3.1.157). Catalysed by bifunctional UDP-N-acetylglucosamine pyrophosphorylase / glucosamine-1-phosphate N-acetyltransferase: glmU (RW095_34145).
4) N-Acetyl-alpha-D-glucosamine 1-phosphate => UDP-N-acetyl-alpha-D-glucosamine. UTP + N-Acetyl-alpha-D-glucosamine 1-phosphate <=> Diphosphate + UDP-N-acetyl-alpha-D-glucosamine (R00416, EC 2.7.7.23). Catalysed by bifunctional UDP-N-acetylglucosamine pyrophosphorylase / glucosamine-1-phosphate N-acetyltransferase: glmU.
5) UDP-N-acetyl-alpha-D-glucosamine => UDP-N-acetyl-3-(1-carboxyvinyl)-D-glucosamine. Phosphoenolpyruvate + UDP-N-acetyl-alpha-D-glucosamine <=> UDP-N-acetyl-3-(1-carboxyvinyl)-D-glucosamine + Orthophosphate (R00660, EC 2.5.1.7). Catalysed by UDP-N-acetylglucosamine 1-carboxyvinyltransferase: murA (RW095_33450).
6) UDP-N-acetyl-3-(1-carboxyvinyl)-D-glucosamine => UDP-N-acetylmuramate. UDP-N-acetylmuramate + NAD+ <=> UDP-N-acetyl-3-(1-carboxyvinyl)-D-glucosamine + NADH + H+ (R03191, EC 1.3.1.98). Catalysed by UDP-N-acetylmuramate dehydrogenase: murB (RW095_31620). Alternatively: UDP-N-acetylmuramate + NADP+ <=> UDP-N-acetyl-3-(1-carboxyvinyl)-D-glucosamine + NADPH + H+ (R03192, EC 1.3.1.98). Catalysed by UDP-N-acetylmuramate dehydrogenase: murB.

Reaction sequence 2
1) alpha-D-Glucose => alpha-D-Glucose 6-phosphate. ATP + alpha-D-Glucose <=> ADP + alpha-D-Glucose 6-phosphate (R01786, EC 2.7.1.2). Catalysed by glucokinase: RW095_39565. Alternatively: Polyphosphate + alpha-D-Glucose <=> Polyphosphate + alpha-D-Glucose 6-phosphate (R02189, EC 2.7.1.63). Catalysed by polyphosphate glucokinase: RW095_13780.
2) alpha-D-Glucose 6-phosphate <=> D-Glucose 1-phosphate. D-Glucose 1-phosphate <=> alpha-D-Glucose 6-phosphate (R00959, EC 5.4.2.2). Catalysed by phosphomannomutase / phosphoglucomutase: RW095_39100.
3) D-Glucose 1-phosphate <=> UDP-glucose. UTP + D-Glucose 1-phosphate <=> Diphosphate + UDP-glucose (R00289, EC 2.7.7.9). Catalysed by UTP--glucose-1-phosphate uridylyltransferase: galU (RW095_24325), galU (RW095_27985).

Reaction sequence 3
1) 1,6-Anhydro-N-acetyl-beta-muramate => N-Acetylmuramic acid 6-phosphate. ATP + 1,6-Anhydro-N-acetyl-beta-muramate + H2O <=> ADP + N-Acetylmuramic acid 6-phosphate (R12755, EC 2.7.1.170). Catalysed by anhydro-N-acetylmuramic acid kinase: RW095_32390.
2) N-Acetylmuramic acid 6-phosphate => N-Acetylmuramate. N-Acetylmuramic acid 6-phosphate + H2O <=> N-Acetylmuramate + Orthophosphate (R11785, EC 3.1.3.105). Catalysed by N-acetyl-D-muramate 6-phosphate phosphatase: gph (RW095_23315).
3) N-Acetylmuramate => N-Acetylmuramic acid alpha-1-phosphate. N-Acetylmuramate + ATP <=> N-Acetylmuramic acid alpha-1-phosphate + ADP (R11024, EC 2.7.1.221). Catalysed by N-acetylmuramate 1-kinase: RW095_37300.
4) N-Acetylmuramic acid alpha-1-phosphate => UDP-N-acetylmuramate. N-Acetylmuramic acid alpha-1-phosphate + UTP <=> UDP-N-acetylmuramate + Diphosphate (R11025, EC 2.7.7.99). Catalysed by N-acetyl-alpha-D-muramate 1-phosphate uridylyltransferase: RW095_37295.

Reaction sequence 4
1) D-Fructose 6-phosphate <=> D-Mannose 6-phosphate. D-Mannose 6-phosphate <=> D-Fructose 6-phosphate (R00772, EC 5.3.1.8). Catalysed by mannose-1-phosphate guanylyltransferase / mannose-6-phosphate isomerase: RW095_27890, RW095_37995, RW095_09955.
2) D-Mannose 6-phosphate <=> D-Mannose 1-phosphate (R01818, EC 5.4.2.8). Catalysed by phosphomannomutase / phosphoglucomutase: RW095_39100.
3) D-Mannose 1-phosphate <=> GDP-mannose. GTP + D-Mannose 1-phosphate <=> Diphosphate + GDP-mannose (R00885, EC 2.7.7.13). Catalysed by mannose-1-phosphate guanylyltransferase / mannose-6-phosphate isomerase: RW095_27890, RW095_37995, RW095_09955.

Reaction sequence 5
1) UDP-glucose <=> UDP-alpha-D-galactose (R00291, EC 5.1.3.2). Catalysed by UDP-glucose 4-epimerase: galE (RW095_39080).
2) UDP-alpha-D-galactose <=> UDP-alpha-D-galactofuranose (R00505, EC 5.4.99.9). Catalysed by UDP-galactopyranose mutase: glf (RW095_00415).

Reaction sequence 6 (genes listed for only part of it)
1) UDP-glucose => UDP-glucuronate. UDP-glucose + H2O + 2 NAD+ <=> UDP-glucuronate + 2 NADH + 2 H+ (R00286, EC 1.1.1.22). Catalysed by UDPglucose 6-dehydrogenase: RW095_23390, RW095_27900.
2) UDP-glucuronate => UDP-D-xylose. UDP-glucuronate <=> UDP-D-xylose + CO2 (R01384, EC 4.1.1.35). Catalysed by UDP-glucuronate decarboxylase: RW095_10675.
3) UDP-D-xylose <=> UDP-L-arabinose. Reaction R01473. No gene is listed for this step.

Further reactions
N-Acetyl-D-glucosamine 6-phosphate => D-Glucosamine 6-phosphate. N-Acetyl-D-glucosamine 6-phosphate + H2O <=> D-Glucosamine 6-phosphate + Acetate (R02059, EC 3.5.1.25). Catalysed by N-acetylglucosamine-6-phosphate deacetylase: nagA (RW095_36795).
N-Acetyl-D-glucosamine => N-Acetyl-D-glucosamine 6-phosphate. Protein N(pi)-phospho-L-histidine + N-Acetyl-D-glucosamine <=> Protein histidine + N-Acetyl-D-glucosamine 6-phosphate (R05199, EC 2.7.1.193). Catalysed by N-acetylglucosamine PTS system EIICBA or EIICB component: nagE (RW095_36810).
N-Acetyl-D-glucosamine => N-Acetyl-alpha-D-glucosamine 1-phosphate. N-Acetyl-D-glucosamine + ATP <=> N-Acetyl-alpha-D-glucosamine 1-phosphate + ADP (R08968, EC 2.7.1.162, 2.7.1.-). Catalysed by N-acetylmuramate 1-kinase: RW095_37300.
D-Glucosamine => D-Glucosamine 6-phosphate. ATP + D-Glucosamine <=> ADP + D-Glucosamine 6-phosphate (R01961, EC 2.7.1.8). Catalysed by glucosamine kinase: RW095_34610.
Chitobiose => N-Acetyl-D-glucosamine. Chitobiose + H2O <=> 2 N-Acetyl-D-glucosamine (R00022, EC 3.2.1.52). Catalysed by beta-N-acetylhexosaminidase: nagZ (RW095_23865).
alpha-D-Glucose 6-phosphate <=> beta-D-Fructose 6-phosphate (R02740, EC 5.3.1.9). Catalysed by glucose-6-phosphate isomerase: pgi (RW095_27700); glucose-6-phosphate isomerase, archaeal: RW095_08460.
alpha-D-Glucose 6-phosphate <=> D-Fructose 6-phosphate (R13199, EC 5.3.1.9). Catalysed by glucose-6-phosphate isomerase: pgi; glucose-6-phosphate isomerase, archaeal: RW095_08460.
D-Glucose 1-phosphate <=> ADP-glucose. ATP + D-Glucose 1-phosphate <=> Diphosphate + ADP-glucose (R00948, EC 2.7.7.27). Catalysed by glucose-1-phosphate adenylyltransferase: glgC (RW095_30305).
UDP-L-arabinose <=> UDP-L-arabinofuranose (R09009, EC 5.4.99.9). Catalysed by UDP-galactopyranose mutase: glf.
D-Mannose => D-Mannose 6-phosphate. Protein N(pi)-phospho-L-histidine + D-Mannose <=> Protein histidine + D-Mannose 6-phosphate (R02630, EC 2.7.1.191). Catalysed by mannose PTS system EIIA component: RW095_36640.
GDP-L-fucose <=> GDP-4-dehydro-6-deoxy-D-mannose. GDP-L-fucose + NADP+ <=> GDP-4-dehydro-6-deoxy-D-mannose + NADPH + H+ (R05692, EC 1.1.1.271). Catalysed by GDP-L-fucose synthase: RW095_38020.
D-Fructose => D-Fructose 6-phosphate. ATP + D-Fructose <=> ADP + D-Fructose 6-phosphate (R00760, EC 2.7.1.4). Catalysed by fructokinase: RW095_36010.

Other genes on the map
RW095_27200: glycosyltransferase [K10012; EC 2.4.2.53]
RW095_27185: polysaccharide deacetylase family protein [K13014; EC 3.5.1.-]
gmd (RW095_27945): GDP-mannose 4,6-dehydratase [K01711; EC 4.2.1.47]
gmd (RW095_38015): GDP-mannose 4,6-dehydratase [K01711; EC 4.2.1.47]
RW095_38890: GDP-mannose 4,6-dehydratase [K22252; EC 1.1.1.135]
RW095_31250: CDP-6-deoxy-delta-3,4-glucoseen reductase [K00523; EC 1.17.1.1]

This pathway is Amino sugar and nucleotide sugar metabolism - Paraburkholderia kirstenboschensis.
KEGG pathway pkf00520
Class: Metabolism > Glycan biosynthesis and metabolism

Modules complete in this genome
UDP-Glc biosynthesis, Glc => UDP-Glc (M00549)
UDP-GlcNAc biosynthesis, prokaryotes, Fru-6P => UDP-GlcNAc (M00909)
UDP-MurNAc biosynthesis, Fru-6P => UDP-MurNAc (M00995)
UDP-MurNAc biosynthesis, anhMurNAc => UDP-MurNAc (M00996)
UDP-Galf biosynthesis, UDP-Glc => UDP-Galf (M01004)
GDP-Man biosynthesis, Fru-6P => GDP-Man (M01000)
